Organism: Mesoflavibacter zeaxanthinifaciens subsp. sabulilitoris. Proteins placed by automatic annotation (unreviewed entries).

Sub-pathway: L-glutamate from L-proline
Step 2 of 2: L-glutamate gamma-semialdehyde dehydrogenase (EC 1.2.1.88). Genes: pruA (C7H61_12145, A0A2T1N7W0)
  L-glutamate 5-semialdehyde + NAD(+) + H2O = L-glutamate + NADH + 2 H(+) [RHEA:30235]

Pathway: L-proline degradation into L-glutamate (amino-acid degradation) in Mesoflavibacter zeaxanthinifaciens subsp. sabulilitoris.
